B5DF74
Organism: Rattus norvegicus (translated from human by orthology)
Evidence: text mining, prediction, high-throughput screens or automatic expansion of pathway diagrams; not curated as such by hand
Identifier: B5DF74

Text-mined or predicted regulation:
1. Phosphorylation at Ser192 by Cdk1 [KEA; PMID 17570479]